# Protein modification > glycosylation > C-linked glycosylation > C-glucosyltransferase (CGT)

Organism: Manihot esculenta
Source: MapMan bin assignment (MapMan store resource 540)

Genes assigned to this bin (2):
- LOC110609574 (UDP-glycosyltransferase 708G1)
- LOC110623334 (UDP-glycosyltransferase 708C1)

Identifier: 18.1.3.1
Parent bin: Protein modification > glycosylation > C-linked glycosylation
